Organism: Flavobacterium cellulosilyticum. Proteins placed by automatic annotation (unreviewed entries).

Sub-pathway: L-homocysteine from S-adenosyl-L-homocysteine
Step 1 of 1: adenosylhomocysteinase (EC 3.13.2.1). Genes: ahcY (E0F76_11380, A0A4R5CCK2)
  S-adenosyl-L-homocysteine + H2O = L-homocysteine + adenosine [RHEA:21708]

Pathway: L-homocysteine biosynthesis (amino-acid biosynthesis) in Flavobacterium cellulosilyticum.
